IMPORTMODELS (hanpo-GEM): Pentose and glucuronate interconversions
Organism: Rhodotorula toruloides
16 reactions and 14 genes.

1. alcohol dehydrogenase (glycerol, NADP), EC 1.1.1.-, 1.1.1.21
   D-glyceraldehyde + H+ + NADPH => glycerol + NADP(+)  (cytoplasm)
   Genes: RHTO_00641 or RHTO_03963 or RHTO_06555
   Note: Included by getModelFromHomology

2. aldehyde dehydrogenase (2-methylbutanol, NADP), EC 1.1.1.-, 1.1.1.2
   2-methylbutanal + H+ + NADPH => 2-methylbutanol + NADP(+)  (cytoplasm)
   Genes: RHTO_00641 or RHTO_01922 or RHTO_01930 or RHTO_03963 or RHTO_06555 or RHTO_07249 or RHTO_07889
   Note: Included by getModelFromHomology

3. aldehyde dehydrogenase (2-phenylethanol, NADP), EC 1.1.1.2
   H+ + NADPH + phenylacetaldehyde => 2-phenylethanol + NADP(+)  (cytoplasm)
   Genes: RHTO_01922 or RHTO_01930 or RHTO_07249 or RHTO_07889
   Note: Included by getModelFromHomology

4. aldehyde dehydrogenase (isoamyl alcohol, NADP), EC 1.1.1.2
   3-methylbutanal + H+ + NADPH => isoamylol + NADP(+)  (cytoplasm)
   Genes: RHTO_01922 or RHTO_01930 or RHTO_07249 or RHTO_07889
   Note: Included by getModelFromHomology

5. aldehyde dehydrogenase (isobutyl alcohol, NADP), EC 1.1.1.2
   H+ + isobutyraldehyde + NADPH => isobutanol + NADP(+)  (cytoplasm)
   Genes: RHTO_01922 or RHTO_01930 or RHTO_07249 or RHTO_07889
   Note: Included by getModelFromHomology

6. arabinose reductase, EC 1.1.1.-, 1.1.1.21
   H+ + L-arabinose + NADPH => L-arabinitol + NADP(+)  (cytoplasm)
   Genes: RHTO_00641 or RHTO_03963
   Note: Included by getModelFromHomology

7. D-sorbitol dehydrogenase (D-fructose producing), EC 1.1.1.14
   D-glucitol + NAD => D-fructose + H+ + NADH  (cytoplasm)
   Genes: RHTO_01629 or RHTO_01970
   Note: Included by getModelFromHomology

8. endopolygalacturonase, EC 3.2.1.15
   H2O + pectin => D-galacturonate  (extracellular)
   Genes: RHTO_03419
   Note: Included by getModelFromHomology

9. L-lactaldehyde:NADP+ 1-oxidoreductase, EC 1.1.1.-, 1.1.1.21, 1.1.1.265, 1.1.1.283
   H+ + methylglyoxal + NADPH => (S)-lactaldehyde + NADP(+)  (cytoplasm)
   Genes: RHTO_00641 or RHTO_03406 or RHTO_03963
   Note: Included by getModelFromHomology

10. L-sorbitol dehydrogenase (L-sorbose-producing), EC 1.1.1.14
   L-glucitol + NAD => H+ + L-sorbose + NADH  (cytoplasm)
   Genes: RHTO_01629 or RHTO_01970
   Note: Included by getModelFromHomology

11. ribulose 5-phosphate 3-epimerase, EC 5.1.3.1
   D-ribulose 5-phosphate <=> D-xylulose 5-phosphate  (cytoplasm)
   Genes: RHTO_05984
   Note: Included by getModelFromHomology

12. UTP-glucose-1-phosphate uridylyltransferase, EC 2.7.7.9
   D-glucose 1-phosphate + H+ + UTP <=> diphosphate + UDP-D-glucose  (cytoplasm)
   Genes: RHTO_06551
   Note: Included by getModelFromHomology

13. UDP-glucose:NAD+ 6-oxidoreductase, EC 1.1.1.22
   H2O + 2 NAD + UDP-D-glucose <=> UDP-D-glucuronate + 3 H+ + 2 NADH  (cytoplasm)
   Genes: RHTO_00749
   Note: Included by getModelFromHomology

14. xylose reductase, EC 1.1.1.-, 1.1.1.21
   D-xylose + H+ + NADPH => NADP(+) + xylitol  (cytoplasm)
   Genes: RHTO_00641 or RHTO_03963
   Note: Included by getModelFromHomology

15. xylitol dehydrogenase (D-xyulose-forming), EC 1.1.1.9
   NAD + xylitol => D-xylulose + H+ + NADH  (cytoplasm)
   Genes: RHTO_01629 or RHTO_01970
   Note: Included by getModelFromHomology

16. xylulokinase, EC 2.7.1.17
   ATP + D-xylulose => ADP + D-xylulose 5-phosphate + H+  (cytoplasm)
   Note: Identified from homology, manual curation